Linoleic acid metabolism - Petromyzon marinus (sea lamprey)
KEGG pathway pmrn00591
Organism: Petromyzon marinus (sea lamprey) (Eukaryotes > Animals > other Vertebrates > Jawless fishes)
Genes are placed on KEGG's reference pathway by orthology. The organism may not use every step.
Class: Metabolism > Lipid metabolism

## Reactions
- Phosphatidylcholine => Linoleate. Phosphatidylcholine + H2O <=> 1-Acyl-sn-glycero-3-phosphocholine + Linoleate (R07064, EC 3.1.1.4). Catalysed by secretory phospholipase A2: 116946826, 116946827, 116946955, 116946956, 116946958, 116946960, 116940323, 116946991, 116937493, 116950958; phospholipase B1, membrane-associated: 116953854; cytosolic phospholipase A2: PLA2G4F (116941294), PLA2G4A (116944815); calcium-independent phospholipase A2: PLA2G6 (116955191); HRAS-like suppressor 3: 116958681.
- Linoleate => 9(10)-EpOME. Linoleate + Oxygen + NADPH + H+ <=> 9(10)-EpOME + NADP+ + H2O (R07055, EC 1.14.14.1). Catalysed by cytochrome P450 family 2 subfamily J: 116942349, 116949610; cytochrome P450 family 3 subfamily A: 116949655, 116951671, 116951672.
- Linoleate => 12(13)-EpOME. Linoleate + Oxygen + NADPH + H+ <=> 12(13)-EpOME + NADP+ + H2O (R07056, EC 1.14.14.1). Catalysed by cytochrome P450 family 2 subfamily J: 116942349, 116949610; cytochrome P450 family 3 subfamily A: 116949655, 116951671, 116951672.

## Compounds on the reference map, across all species
Phosphatidylcholine; Arachidonate; Linoleate; Dihomo-gamma-linolenate; Rumenic acid; (9Z,11E)-(13S)-13-Hydroperoxyoctadeca-9,11-dienoic acid; (6Z,9Z,12Z)-Octadecatrienoic acid; Crepenynate; (9Z,12Z)-(11S)-11-Hydroperoxyoctadeca-9,12-dienoic acid; (7S,8S)-DiHODE; 13(S)-HODE; 13-OxoODE; 9-OxoODE; 9(S)-HODE; 9(10)-EpOME; 12(13)-EpOME; 9(S)-HPODE; 9,10-DHOME; 12,13-DHOME; 8(R)-HPODE; 12,13-Epoxy-9-hydroxy-10-octadecenoate; 9,12,13-TriHOME; 9,10-Epoxy-13-hydroxy-11-octadecenoate; 9,10,13-TriHOME; 9,10-12,13-Diepoxyoctadecanoate; 9,10-Dihydroxy-12,13-epoxyoctadecanoate; (8E,10R,12Z)-10-Hydroperoxy-8,12-octadecadienoate; 5S,8R-DiHODE; (9Z,11E)-12-[(1E)-Hex-1-en-1-yloxy]dodeca-9,11-dienoic acid

## Related pathways
- Arachidonic acid metabolism
